gluconeogenesis I

Organism: Zea mays Oh43
Source: MaizeGDB_E2P2_Oh43 E2P2 pathway table (computationally predicted pathway/genome database)

Identifier: GLUCONEO-PWY
Pathway class: Gluconeogenesis
Linked pathways: (S)-malate -> acetyl-CoA + H2O + glyoxylate => H+ + (S)-malate + coenzyme A
Evidence in the reference record: experimental

Summary (from the reference record of this pathway):
Gluconeogenesis is the generation of glucose from non-sugar carbon substrates like pyruvate, lactate, glycerol and a variety of amino acids. The conversion of amino acids into sugars occurs through the release of acetyl-CoA during their oxidation (e.g. fatty acid β-oxidation II (peroxisome)), which is then converted into oxaloacetate via the glyoxylate cycle. Pyruvate orthophosphate dikinase (PPDK), which catalyzes the conversion of pyruvate into phosphoenolpyruvate (PEP), is known for its role in C4 photosynthesis but has no established function in C3 plants. In Arabidopsis thaliana, one gene is thought to encode this enzyme. It has been proposed that it might provide a source of PEP to gluconeogenesis although this remains to be ascertained [PMID 16915520]. Although many of the steps in the gluconeogenesis pathways are shared with those of the glycolysis IV (plant cytosol), gluconeogenesis cannot be considered as a reversible occurrence of glycolysis because the three irreversible steps in glycolysis are bypassed in gluconeogenesis. Indeed, this mechanism ensures that both pathways do not function at the same time. One of these bypasses is the conversion step from fructose 1,6-bisphosphate to β-D-fructofuranose 6-phosphate: the glycolytic reaction is irreversibly catalyzed by phosphofructokinase, whereas, in gluconeogenesis, this is performed by a fructose-1.6-bisphosphatase. Further details concerning the regulation of gluconeogenesis/glycolysis can be found in. Note: The existence of this pathway in poplar has been computationally predicted. A preliminary review by a curator, based on various criteria, indicates that the pathway might be relevant in poplar. Nevertheless, the existence of this pathway in poplar has not been experimentally verified. For more information on the pathway please refer to the corresponding PlantCyc pathway linked to this page.

Steps:
1. (S)-malate + NAD+ <=> oxaloacetate + NADH + H+ (EC 1.1.1.37; MALATE-DEH-RXN)
   enzyme: (S)-malate dehydrogenase (NAD(+), oxaloacetate-forming), encoded by Zm00039ab041920, Zm00039ab046560, Zm00039ab059580, Zm00039ab074940, Zm00039ab135030, Zm00039ab160130, Zm00039ab181810, Zm00039ab192450, Zm00039ab226670, Zm00039ab286720, Zm00039ab302450, Zm00039ab334950, Zm00039ab351700, Zm00039ab400060
2. oxaloacetate + ATP <=> CO2 + phosphoenolpyruvate + ADP (EC 4.1.1.49; PEPCARBOXYKIN-RXN)
   enzyme: phosphoenolpyruvate carboxykinase (ATP), encoded by Zm00039ab011470, Zm00039ab019340, Zm00039ab026260, Zm00039ab180120, Zm00039ab205810, Zm00039ab263910, Zm00039ab406470, Zm00039ab439330
3. (S)-malate + NAD+ => pyruvate + CO2 + NADH (EC 1.1.1.38; 1.1.1.39-RXN)
   enzyme: malate dehydrogenase (oxaloacetate-decarboxylating), encoded by Zm00039ab225670, Zm00039ab328810
4. (S)-malate + NADP+ => pyruvate + CO2 + NADPH (EC 1.1.1.40; MALIC-NADP-RXN)
   enzyme: malate dehydrogenase (oxaloacetate-decarboxylating) (NADP(+)), encoded by Zm00039ab039350, Zm00039ab045170, Zm00039ab059840, Zm00039ab122040, Zm00039ab138710, Zm00039ab150760, Zm00039ab156160, Zm00039ab203410, Zm00039ab268690, Zm00039ab289230, Zm00039ab291590, Zm00039ab291600, Zm00039ab298870, Zm00039ab298910, Zm00039ab357740, Zm00039ab379160
5. H2O + pyruvate + ATP <=> 2 H+ + phosphate + phosphoenolpyruvate + AMP (EC 2.7.9.2; PEPSYNTH-RXN)
   no enzyme is linked to this step in the database
   follows step 3
6. phosphoenolpyruvate + H2O <=> 2-phospho-D-glycerate (EC 4.2.1.11; 2PGADEHYDRAT-RXN)
   enzyme: phosphopyruvate hydratase, encoded by Zm00039ab000320, Zm00039ab012210, Zm00039ab027470, Zm00039ab081230, Zm00039ab099090, Zm00039ab129020, Zm00039ab251810, Zm00039ab275060, Zm00039ab317760, Zm00039ab385780, Zm00039ab406050, Zm00039ab431050, Zm00039ab431150
   follows step 2
7. 2-phospho-D-glycerate <=> 3-phospho-D-glycerate (EC 5.4.2.12; 3PGAREARR-RXN)
   enzyme: phosphoglycerate mutase (2,3-diphosphoglycerate-independent), encoded by Zm00039ab016180, Zm00039ab053260, Zm00039ab124300, Zm00039ab139350, Zm00039ab151250, Zm00039ab195660, Zm00039ab237520, Zm00039ab294070, Zm00039ab345060, Zm00039ab376820, Zm00039ab419340
8. 3-phospho-D-glycerate + ATP <=> 3-phospho-D-glyceroyl phosphate + ADP (EC 2.7.2.3; PHOSGLYPHOS-RXN)
   enzyme: phosphoglycerate kinase, encoded by Zm00039ab047850, Zm00039ab152240, Zm00039ab237680, Zm00039ab297430, Zm00039ab360390
9. H+ + 3-phospho-D-glyceroyl phosphate + NADH <=> D-glyceraldehyde 3-phosphate + phosphate + NAD+ (EC 1.2.1.12; GAPOXNPHOSPHN-RXN)
   enzyme: glyceraldehyde-3-phosphate dehydrogenase (phosphorylating), encoded by Zm00039ab057210, Zm00039ab081340, Zm00039ab129820, Zm00039ab175310, Zm00039ab187800, Zm00039ab212060, Zm00039ab237750, Zm00039ab251650, Zm00039ab267080, Zm00039ab433520, Zm00039ab433600, Zm00039ab433700
10. glycerone phosphate <=> D-glyceraldehyde 3-phosphate (EC 5.3.1.1; TRIOSEPISOMERIZATION-RXN)
   enzyme: triose-phosphate isomerase, encoded by Zm00039ab038860, Zm00039ab104190, Zm00039ab106410, Zm00039ab125110, Zm00039ab307790, Zm00039ab326430, Zm00039ab342980, Zm00039ab353450, Zm00039ab375750
   follows step 11
11. glycerone phosphate + D-glyceraldehyde 3-phosphate <=> β-D-fructofuranose 1,6-bisphosphate (EC 4.1.2.13; F16ALDOLASE-RXN)
   enzyme: fructose-bisphosphate aldolase, encoded by Zm00039ab010720, Zm00039ab115810, Zm00039ab127110, Zm00039ab145690, Zm00039ab205310, Zm00039ab277830, Zm00039ab341810, Zm00039ab373200, Zm00039ab394550, Zm00039ab416720
   follows step 9
12. β-D-fructofuranose 1,6-bisphosphate + H2O => β-D-fructofuranose 6-phosphate + phosphate (EC 3.1.3.11; F16BDEPHOS-RXN; location: periplasm (sensu Gram-negative Bacteria), cytosol)
   enzyme: fructose-bisphosphatase, encoded by Zm00039ab012270, Zm00039ab148170, Zm00039ab356040, Zm00039ab397730
13. β-D-fructofuranose 6-phosphate <=> α-D-glucose 6-phosphate (EC 5.3.1.9; PGLUCISOM-RXN)
   enzyme: glucose-6-phosphate isomerase, encoded by Zm00039ab059740, Zm00039ab101370, Zm00039ab322150

Genes (107): Zm00039ab041920, Zm00039ab046560, Zm00039ab059580, Zm00039ab074940, Zm00039ab135030, Zm00039ab160130, Zm00039ab181810, Zm00039ab192450, Zm00039ab226670, Zm00039ab286720, Zm00039ab302450, Zm00039ab334950, Zm00039ab351700, Zm00039ab400060, Zm00039ab011470, Zm00039ab019340, Zm00039ab026260, Zm00039ab180120, Zm00039ab205810, Zm00039ab263910, Zm00039ab406470, Zm00039ab439330, Zm00039ab225670, Zm00039ab328810, Zm00039ab039350, Zm00039ab045170, Zm00039ab059840, Zm00039ab122040, Zm00039ab138710, Zm00039ab150760, Zm00039ab156160, Zm00039ab203410, Zm00039ab268690, Zm00039ab289230, Zm00039ab291590, Zm00039ab291600, Zm00039ab298870, Zm00039ab298910, Zm00039ab357740, Zm00039ab379160, Zm00039ab000320, Zm00039ab012210, Zm00039ab027470, Zm00039ab081230, Zm00039ab099090, Zm00039ab129020, Zm00039ab251810, Zm00039ab275060, Zm00039ab317760, Zm00039ab385780, Zm00039ab406050, Zm00039ab431050, Zm00039ab431150, Zm00039ab016180, Zm00039ab053260, Zm00039ab124300, Zm00039ab139350, Zm00039ab151250, Zm00039ab195660, Zm00039ab237520, Zm00039ab294070, Zm00039ab345060, Zm00039ab376820, Zm00039ab419340, Zm00039ab047850, Zm00039ab152240, Zm00039ab237680, Zm00039ab297430, Zm00039ab360390, Zm00039ab057210, Zm00039ab081340, Zm00039ab129820, Zm00039ab175310, Zm00039ab187800, Zm00039ab212060, Zm00039ab237750, Zm00039ab251650, Zm00039ab267080, Zm00039ab433520, Zm00039ab433600, Zm00039ab433700, Zm00039ab038860, Zm00039ab104190, Zm00039ab106410, Zm00039ab125110, Zm00039ab307790, Zm00039ab326430, Zm00039ab342980, Zm00039ab353450, Zm00039ab375750, Zm00039ab010720, Zm00039ab115810, Zm00039ab127110, Zm00039ab145690, Zm00039ab205310, Zm00039ab277830, Zm00039ab341810, Zm00039ab373200, Zm00039ab394550, Zm00039ab416720, Zm00039ab012270, Zm00039ab148170, Zm00039ab356040, Zm00039ab397730, Zm00039ab059740, Zm00039ab101370, Zm00039ab322150
